Organism: Rattus norvegicus (translated from human by orthology)
Evidence: text mining, prediction, high-throughput screens or automatic expansion of pathway diagrams; not curated as such by hand

Text-mined or predicted regulation:
Kmt2a induces transcription of [this gene product] [GEREDB; PMID 18952892, 7900984]
Ezh2 induces transcription of [this gene product] [ExTRI; PMID 23349306]
Transcription factors without a cited paper, each regulates transcription of [this gene product]: A0A8I5ZMQ8 [JASPAR, PAZAR, DoRothEA confidence C]; E2f4 [ARACNe-GTEx, HOCOMOCO, PAZAR, DoRothEA confidence B]; E2f6, Gtf2b [ENCODE-proximal]; Egr1, Ets1, Fos, Foxa1, Gata2, Hnf4a, Mitf, Tal1, Tfap2c [PAZAR, DoRothEA confidence D]; Foxj2, Neurod1 [ReMap, DoRothEA confidence D]; Maz [ARACNe-GTEx, ReMap, DoRothEA confidence C]; Zfp263 [HOCOMOCO, ReMap, DoRothEA confidence C]

Target: Mllt1
Identifier: M0R462